AGORA2 Lachnospiraceae nov ERR1204044: Glycerophospholipid metabolism (part 2 of 2)
Organism: Lachnospiraceae nov ERR1204044
168 reactions and 23 genes.
Reactions are grouped by the subsystem they have in other AGORA2 strains.

91. anteisoheptadecanoyl-phosphatidate cytidylyltransferase, EC 2.7.7.41
   CTP + H+ + 1,2-dianteisoheptadecanoyl-sn-glycerol 3-phosphate (14-methyl-hexadecanoyl, anteiso-C17) => CDP-1,2-dianteisoheptadecanoylglycerol (14-methyl-hexadecanoyl, anteiso-C17) + Diphosphate  (cytoplasm)
   Genes: ERR1204044.contigs.RAST.CDS.1749

92. anteisoheptadecanoyl-CDPdiacylglycerolsn-glycerol-3-phosphate 3-phosphatidyltransferase, EC 2.7.8.5
   CDP-1,2-dianteisoheptadecanoylglycerol (14-methyl-hexadecanoyl, anteiso-C17) + Glycerol 3-phosphate => CMP + H+ + Phosphatidylglycerophosphate (14-methyl-hexadecanoyl, anteiso-C17)  (cytoplasm)
   Genes: ERR1204044.contigs.RAST.CDS.3284 or ERR1204044.contigs.RAST.CDS.2745 or ERR1204044.contigs.RAST.CDS.3006

93. anteisoheptadecanoyl-Phosphatidylglycerophosphate phosphohydrolase, EC 3.1.3.27
   H2O + Phosphatidylglycerophosphate (14-methyl-hexadecanoyl, anteiso-C17) => Phosphatidylglycerol (14-methyl-hexadecanoyl, anteiso-C17) + phosphate  (cytoplasm)
   Genes: ERR1204044.contigs.RAST.CDS.1228

94. anteisoheptadecanoyl-CDPdiacylglycerol-serine O-phosphatidyltransferase, EC 2.7.8.8
   CDP-1,2-dianteisoheptadecanoylglycerol (14-methyl-hexadecanoyl, anteiso-C17) + L-serine => CMP + H+ + Phosphatidylserine (14-methyl-hexadecanoyl, anteiso-C17)  (cytoplasm)
   Genes: ERR1204044.contigs.RAST.CDS.2108

95. anteisoheptadecanoyl-phosphatidylserine decarboxylase, EC 4.1.1.65
   H+ + Phosphatidylserine (14-methyl-hexadecanoyl, anteiso-C17) => CO2 + Phosphatidylethanolamine (14-methyl-hexadecanoyl, anteiso-C17)  (cytoplasm)
   Genes: ERR1204044.contigs.RAST.CDS.2107

96. isotetradecanoyl-glycerol-3-phosphate O-acyltransferase, EC 2.3.1.15
   Glycerol 3-phosphate + H+ + fa1coa,Iso-C14:0 CoA Isotetradecanoyl-CoA => 1-isotetradecanoyl-sn-glycerol 3-phosphate (12-methyl-tridecanoyl, iso-C14) + CoA  (cytoplasm)
   Genes: ERR1204044.contigs.RAST.CDS.511 and (ERR1204044.contigs.RAST.CDS.1365 or ERR1204044.contigs.RAST.CDS.698)

97. isotetradecanoyl-1-acylglycerol-3-phosphate O-acyltransferase, EC 2.3.1.51
   1-isotetradecanoyl-sn-glycerol 3-phosphate (12-methyl-tridecanoyl, iso-C14) + fa1coa,Iso-C14:0 CoA Isotetradecanoyl-CoA => CoA + H+ + 1,2-diisotetradecanoyl-sn-glycerol 3-phosphate (12-methyl-tridecanoyl, iso-C14)  (cytoplasm)
   Genes: ERR1204044.contigs.RAST.CDS.2243 or ERR1204044.contigs.RAST.CDS.2787

98. isotetradecanoyl-phosphatidate cytidylyltransferase, EC 2.7.7.41
   CTP + H+ + 1,2-diisotetradecanoyl-sn-glycerol 3-phosphate (12-methyl-tridecanoyl, iso-C14) => CDP-1,2-diisotetradecanoylglycerol (12-methyl-tridecanoyl, iso-C14) + Diphosphate  (cytoplasm)
   Genes: ERR1204044.contigs.RAST.CDS.1749

99. isotetradecanoyl-CDPdiacylglycerolsn-glycerol-3-phosphate 3-phosphatidyltransferase, EC 2.7.8.5
   CDP-1,2-diisotetradecanoylglycerol (12-methyl-tridecanoyl, iso-C14) + Glycerol 3-phosphate => CMP + H+ + Phosphatidylglycerophosphate (12-methyltridecanoyl, iso-C14)  (cytoplasm)
   Genes: ERR1204044.contigs.RAST.CDS.3006 or ERR1204044.contigs.RAST.CDS.3284 or ERR1204044.contigs.RAST.CDS.2745

100. isotetradecanoyl-Phosphatidylglycerophosphate phosphohydrolase, EC 3.1.3.27
   H2O + Phosphatidylglycerophosphate (12-methyltridecanoyl, iso-C14) => Phosphatidylglycerol (12-methyltridecanoyl, iso-C14) + phosphate  (cytoplasm)
   Genes: ERR1204044.contigs.RAST.CDS.1228

101. isotetradecanoyl-CDPdiacylglycerol-serine O-phosphatidyltransferase, EC 2.7.8.8
   CDP-1,2-diisotetradecanoylglycerol (12-methyl-tridecanoyl, iso-C14) + L-serine => CMP + H+ + Phosphatidylserine (12-methyl-tridecanoyl, iso-C14)  (cytoplasm)
   Genes: ERR1204044.contigs.RAST.CDS.2108

102. isotetradecanoyl-phosphatidylserine decarboxylase, EC 4.1.1.65
   H+ + Phosphatidylserine (12-methyl-tridecanoyl, iso-C14) => CO2 + Phosphatidylethanolamine (12-methyl-tridecanoyl, iso-C14)  (cytoplasm)
   Genes: ERR1204044.contigs.RAST.CDS.2107

103. isopentadecanoyl-glycerol-3-phosphate O-acyltransferase, EC 2.3.1.15
   Glycerol 3-phosphate + H+ + fa3coa,Iso-C15:0 CoA Isopentadecanoyl-CoA => 1-isopentadecanoyl-sn-glycerol 3-phosphate (13-methyl-tetradecanoyl, iso-C15) + CoA  (cytoplasm)
   Genes: ERR1204044.contigs.RAST.CDS.511 and (ERR1204044.contigs.RAST.CDS.698 or ERR1204044.contigs.RAST.CDS.1365)

104. isopentadecanoyl-1-acylglycerol-3-phosphate O-acyltransferase, EC 2.3.1.51
   1-isopentadecanoyl-sn-glycerol 3-phosphate (13-methyl-tetradecanoyl, iso-C15) + fa3coa,Iso-C15:0 CoA Isopentadecanoyl-CoA => CoA + H+ + 1,2-diisopentadecanoyl-sn-glycerol 3-phosphate (13-methyl-tetradecanoyl, iso-C15)  (cytoplasm)
   Genes: ERR1204044.contigs.RAST.CDS.2787 or ERR1204044.contigs.RAST.CDS.2243

105. isopentadecanoyl-phosphatidate cytidylyltransferase, EC 2.7.7.41
   CTP + H+ + 1,2-diisopentadecanoyl-sn-glycerol 3-phosphate (13-methyl-tetradecanoyl, iso-C15) => CDP-1,2-diisopentadecanoylglycerol (13-methyl-tetradecanoyl, iso-C15) + Diphosphate  (cytoplasm)
   Genes: ERR1204044.contigs.RAST.CDS.1749

106. isopentadecanoyl-CDPdiacylglycerolsn-glycerol-3-phosphate 3-phosphatidyltransferase, EC 2.7.8.5
   CDP-1,2-diisopentadecanoylglycerol (13-methyl-tetradecanoyl, iso-C15) + Glycerol 3-phosphate => CMP + H+ + Phosphatidylglycerophosphate (13-methyltetradecanoyl, iso-C15)  (cytoplasm)
   Genes: ERR1204044.contigs.RAST.CDS.3006 or ERR1204044.contigs.RAST.CDS.2745 or ERR1204044.contigs.RAST.CDS.3284

107. isopentadecanoyl-Phosphatidylglycerophosphate phosphohydrolase, EC 3.1.3.27
   H2O + Phosphatidylglycerophosphate (13-methyltetradecanoyl, iso-C15) => Phosphatidylglycerol (13-methyltetradecanoyl, iso-C15) + phosphate  (cytoplasm)
   Genes: ERR1204044.contigs.RAST.CDS.1228

108. isopentadecanoyl-CDPdiacylglycerol-serine O-phosphatidyltransferase, EC 2.7.8.8
   CDP-1,2-diisopentadecanoylglycerol (13-methyl-tetradecanoyl, iso-C15) + L-serine => CMP + H+ + Phosphatidylserine (13-methyl-tetradecanoyl, iso-C15)  (cytoplasm)
   Genes: ERR1204044.contigs.RAST.CDS.2108

109. isopentadecanoyl-phosphatidylserine decarboxylase, EC 4.1.1.65
   H+ + Phosphatidylserine (13-methyl-tetradecanoyl, iso-C15) => CO2 + Phosphatidylethanolamine (13-methyl-tetradecanoyl, iso-C15)  (cytoplasm)
   Genes: ERR1204044.contigs.RAST.CDS.2107

110. isohexadecanoyl-glycerol-3-phosphate O-acyltransferase, EC 2.3.1.15
   Glycerol 3-phosphate + H+ + fa6coa,Iso-C16:0 CoA Isohexadecanoyl-CoA => 1-isohexadecanoyl-sn-glycerol 3-phosphate (14-methyl-pentadecanoyl, iso-C16) + CoA  (cytoplasm)
   Genes: (ERR1204044.contigs.RAST.CDS.1365 or ERR1204044.contigs.RAST.CDS.698) and ERR1204044.contigs.RAST.CDS.511

111. isohexadecanoyl-1-acylglycerol-3-phosphate O-acyltransferase, EC 2.3.1.51
   1-isohexadecanoyl-sn-glycerol 3-phosphate (14-methyl-pentadecanoyl, iso-C16) + fa6coa,Iso-C16:0 CoA Isohexadecanoyl-CoA => CoA + H+ + 1,2-diisohexadecanoyl-sn-glycerol 3-phosphate (14-methyl-pentadecanoyl, iso-C16)  (cytoplasm)
   Genes: ERR1204044.contigs.RAST.CDS.2243 or ERR1204044.contigs.RAST.CDS.2787

112. isohexadecanoyl-phosphatidate cytidylyltransferase, EC 2.7.7.41
   CTP + H+ + 1,2-diisohexadecanoyl-sn-glycerol 3-phosphate (14-methyl-pentadecanoyl, iso-C16) => CDP-1,2-diisohexadecanoylglycerol (14-methyl-pentadecanoyl, iso-C16) + Diphosphate  (cytoplasm)
   Genes: ERR1204044.contigs.RAST.CDS.1749

113. isohexadecanoyl-CDPdiacylglycerolsn-glycerol-3-phosphate 3-phosphatidyltransferase, EC 2.7.8.5
   CDP-1,2-diisohexadecanoylglycerol (14-methyl-pentadecanoyl, iso-C16) + Glycerol 3-phosphate => CMP + H+ + Phosphatidylglycerophosphate (14-methylpentadecanoyl, iso-C16)  (cytoplasm)
   Genes: ERR1204044.contigs.RAST.CDS.3006 or ERR1204044.contigs.RAST.CDS.3284 or ERR1204044.contigs.RAST.CDS.2745

114. isohexadecanoyl-Phosphatidylglycerophosphate phosphohydrolase, EC 3.1.3.27
   H2O + Phosphatidylglycerophosphate (14-methylpentadecanoyl, iso-C16) => Phosphatidylglycerol (14-methylpentadecanoyl, iso-C16) + phosphate  (cytoplasm)
   Genes: ERR1204044.contigs.RAST.CDS.1228

115. isohexadecanoyl-CDPdiacylglycerol-serine O-phosphatidyltransferase, EC 2.7.8.8
   CDP-1,2-diisohexadecanoylglycerol (14-methyl-pentadecanoyl, iso-C16) + L-serine => CMP + H+ + Phosphatidylserine (14-methyl-pentadecanoyl, iso-C16)  (cytoplasm)
   Genes: ERR1204044.contigs.RAST.CDS.2108

116. isohexadecanoyl-phosphatidylserine decarboxylase, EC 4.1.1.65
   H+ + Phosphatidylserine (14-methyl-pentadecanoyl, iso-C16) => CO2 + Phosphatidylethanolamine (14-methyl-pentadecanoyl, iso-C16)  (cytoplasm)
   Genes: ERR1204044.contigs.RAST.CDS.2107

117. isoheptadecanoyl-glycerol-3-phosphate O-acyltransferase, EC 2.3.1.15
   Glycerol 3-phosphate + fa11coa, Iso-C17:0 CoA Isoheptadecanoyl-CoA => 1-isoheptadecanoyl-sn-glycerol 3-phosphate (15-methyl-hexadecanoyl, iso-C17) + CoA  (cytoplasm)
   Genes: ERR1204044.contigs.RAST.CDS.511 and (ERR1204044.contigs.RAST.CDS.698 or ERR1204044.contigs.RAST.CDS.1365)

118. isoheptadecanoyl-1-acylglycerol-3-phosphate O-acyltransferase, EC 2.3.1.51
   1-isoheptadecanoyl-sn-glycerol 3-phosphate (15-methyl-hexadecanoyl, iso-C17) + fa11coa, Iso-C17:0 CoA Isoheptadecanoyl-CoA => CoA + 1,2-diisoheptadecanoyl-sn-glycerol 3-phosphate (15-methyl-hexadecanoyl, iso-C17)  (cytoplasm)
   Genes: ERR1204044.contigs.RAST.CDS.2787 or ERR1204044.contigs.RAST.CDS.2243

119. isoheptadecanoyl-phosphatidate cytidylyltransferase, EC 2.7.7.41
   CTP + H+ + 1,2-diisoheptadecanoyl-sn-glycerol 3-phosphate (15-methyl-hexadecanoyl, iso-C17) => CDP-1,2-diisoheptadecanoylglycerol (15-methyl-hexadecanoyl, iso-C17) + Diphosphate  (cytoplasm)
   Genes: ERR1204044.contigs.RAST.CDS.1749

120. isoheptadecanoyl-CDPdiacylglycerolsn-glycerol-3-phosphate 3-phosphatidyltransferase, EC 2.7.8.5
   CDP-1,2-diisoheptadecanoylglycerol (15-methyl-hexadecanoyl, iso-C17) + Glycerol 3-phosphate => CMP + H+ + Phosphatidylglycerophosphate (15-methyl-hexadecanoyl, iso-C17)  (cytoplasm)
   Genes: ERR1204044.contigs.RAST.CDS.2745 or ERR1204044.contigs.RAST.CDS.3284 or ERR1204044.contigs.RAST.CDS.3006

121. isoheptadecanoyl-Phosphatidylglycerophosphate phosphohydrolase, EC 3.1.3.27
   H2O + Phosphatidylglycerophosphate (15-methyl-hexadecanoyl, iso-C17) => Phosphatidylglycerol (15-methyl-hexadecanoyl, iso-C17) + phosphate  (cytoplasm)
   Genes: ERR1204044.contigs.RAST.CDS.1228

122. isoheptadecanoyl-CDPdiacylglycerol-serine O-phosphatidyltransferase, EC 2.7.8.8
   CDP-1,2-diisoheptadecanoylglycerol (15-methyl-hexadecanoyl, iso-C17) + L-serine => CMP + H+ + Phosphatidylserine (15-methyl-hexadecanoyl, iso-C17)  (cytoplasm)
   Genes: ERR1204044.contigs.RAST.CDS.2108

123. isoheptadecanoyl-phosphatidylserine decarboxylase, EC 4.1.1.65
   H+ + Phosphatidylserine (15-methyl-hexadecanoyl, iso-C17) => CO2 + Phosphatidylethanolamine (15-methyl-hexadecanoyl, iso-C17)  (cytoplasm)
   Genes: ERR1204044.contigs.RAST.CDS.2107

124. glycerol-3-phosphate cytidylyltransferase, EC 2.7.7.39
   CTP + Glycerol 3-phosphate + H+ => CDPglycerol + Diphosphate  (cytoplasm)
   Genes: ERR1204044.contigs.RAST.CDS.46

125. Glycerol-3-Phosphate Dehydrogenase (NAD), EC 1.1.1.94
   Glycerol 3-phosphate + NAD+ <=> Dihydroxyacetone phosphate + H+ + NADH  (cytoplasm)
   Genes: ERR1204044.contigs.RAST.CDS.697

126. glycerol-3-phosphate dehydrogenase (NADP), EC 1.1.1.94
   Glycerol 3-phosphate + NADP+ => Dihydroxyacetone phosphate + H+ + NADPH  (cytoplasm)
   Genes: ERR1204044.contigs.RAST.CDS.697

127. Phosphatidylserine syntase (n-C14:0), EC 2.7.8.8
   CDP-1,2-ditetradecanoylglycerol + L-serine => CMP + H+ + phosphatidylserine (ditetradecanoyl, n-C14:0)  (cytoplasm)
   Genes: ERR1204044.contigs.RAST.CDS.2108

128. Phosphatidylserine decarboxylase (n-C14:0), EC 4.1.1.65
   H+ + phosphatidylserine (ditetradecanoyl, n-C14:0) => CO2 + phosphatidylethanolamine (ditetradecanoyl, n-C14:0)  (cytoplasm)
   Genes: ERR1204044.contigs.RAST.CDS.2107

129. anteisopentadecanoyl-UDP-glucosyltransferase (monoglucosyl)
   1,2-Dianteisopentadecanoyl-sn-glycerol + UDPglucose <=> H+ + Monoglucosyl-1,2 dianteisopentadecanoylglycerol + UDP  (cytoplasm)
   Genes: ERR1204044.contigs.RAST.CDS.1366

130. anteisopentadecanoyl-UDP-glucosyltransferase (diglucosyl)
   Monoglucosyl-1,2 dianteisopentadecanoylglycerol + UDPglucose <=> Diglucosyl-1,2 dianteisopentadecanoylglycerol + H+ + UDP  (cytoplasm)
   Genes: ERR1204044.contigs.RAST.CDS.1366

131. Glycerophosphodiester Phosphodiesterase (Glycerophosphocholine), EC 3.1.4.2, 3.1.4.46
   sn-Glycero-3-phosphocholine + H2O => Choline + Glycerol 3-phosphate + H+  (cytoplasm)
   Genes: ERR1204044.contigs.RAST.CDS.813

132. Lysophospholipase L1 (2-acylglycerophosphoethanolamine, n-C12:0), EC 3.1.1.5
   1-Acyl-sn-glycero-3-phosphoethanolamine (n-C12:0) + H2O => laurate + sn-Glycero-3-phosphoethanolamine + H+  (cytoplasm)
   Genes: ERR1204044.contigs.RAST.CDS.2513 or ERR1204044.contigs.RAST.CDS.2965 or ERR1204044.contigs.RAST.CDS.3174

133. Glycerophosphodiester phosphodiesterase (Glycerophosphoethanolamine), EC 3.1.4.46
   sn-Glycero-3-phosphoethanolamine + H2O => Ethanolamine + Glycerol 3-phosphate + H+  (cytoplasm)
   Genes: ERR1204044.contigs.RAST.CDS.813

134. Lysophospholipase L1 (2-acylglycerophosphoethanolamine, n-C14:0), EC 3.1.1.5
   1-Acyl-sn-glycero-3-phosphoethanolamine (n-C14:0) + H2O => sn-Glycero-3-phosphoethanolamine + H+ + tetradecanoate (n-C14:0)  (cytoplasm)
   Genes: ERR1204044.contigs.RAST.CDS.2513 or ERR1204044.contigs.RAST.CDS.2965 or ERR1204044.contigs.RAST.CDS.3174

135. Lysophospholipase L1 (2-acylglycerophosphoethanolamine, n-C14:1), EC 3.1.1.5
   1-Acyl-sn-glycero-3-phosphoethanolamine (n-C14:1) + H2O => sn-Glycero-3-phosphoethanolamine + H+ + tetradecenoate (n-C14:1)  (cytoplasm)
   Genes: ERR1204044.contigs.RAST.CDS.2513 or ERR1204044.contigs.RAST.CDS.2965 or ERR1204044.contigs.RAST.CDS.3174

136. Lysophospholipase L1 (2-acylglycerophosphoethanolamine, n-C16:0), EC 3.1.1.5
   1-Acyl-sn-glycero-3-phosphoethanolamine (n-C16:0) + H2O => sn-Glycero-3-phosphoethanolamine + H+ + Hexadecanoate (n-C16:0)  (cytoplasm)
   Genes: ERR1204044.contigs.RAST.CDS.2513 or ERR1204044.contigs.RAST.CDS.2965 or ERR1204044.contigs.RAST.CDS.3174

137. Lysophospholipase L1 (2-acylglycerophosphoethanolamine, n-C16:1), EC 3.1.1.5
   1-Acyl-sn-glycero-3-phosphoethanolamine (n-C16:1) + H2O => sn-Glycero-3-phosphoethanolamine + H+ + Hexadecenoate (n-C16:1)  (cytoplasm)
   Genes: ERR1204044.contigs.RAST.CDS.2513 or ERR1204044.contigs.RAST.CDS.3174 or ERR1204044.contigs.RAST.CDS.2965

138. Lysophospholipase L1 (2-acylglycerophosphoethanolamine, n-C18:0), EC 3.1.1.5
   1-Acyl-sn-glycero-3-phosphoethanolamine (n-C18:0) + H2O => sn-Glycero-3-phosphoethanolamine + H+ + octadecanoate (n-C18:0)  (cytoplasm)
   Genes: ERR1204044.contigs.RAST.CDS.2513 or ERR1204044.contigs.RAST.CDS.3174 or ERR1204044.contigs.RAST.CDS.2965

139. Lysophospholipase L1 (2-acylglycerophosphoethanolamine, n-C18:1), EC 3.1.1.5
   1-Acyl-sn-glycero-3-phosphoethanolamine (n-C18:1) + H2O => sn-Glycero-3-phosphoethanolamine + H+ + octadecenoate (n-C18:1)  (cytoplasm)
   Genes: ERR1204044.contigs.RAST.CDS.2513 or ERR1204044.contigs.RAST.CDS.2965 or ERR1204044.contigs.RAST.CDS.3174

140. Lysophospholipase L1 (2-acylglycerophosphoglycerol, n-C12:0), EC 3.1.1.5
   1-Acyl-sn-glycero-3-phosphoglycerol (n-C12:0) + H2O => laurate + Glycerophosphoglycerol + H+  (cytoplasm)
   Genes: ERR1204044.contigs.RAST.CDS.2513 or ERR1204044.contigs.RAST.CDS.2965 or ERR1204044.contigs.RAST.CDS.3174

141. Glycerophosphodiester phosphodiesterase (Glycerophosphoglycerol), EC 3.1.4.46
   Glycerophosphoglycerol + H2O => Glycerol 3-phosphate + Glycerol + H+  (cytoplasm)
   Genes: ERR1204044.contigs.RAST.CDS.813

142. Lysophospholipase L1 (2-acylglycerophosphoglycerol, n-C14:0), EC 3.1.1.5
   1-Acyl-sn-glycero-3-phosphoglycerol (n-C14:0) + H2O => Glycerophosphoglycerol + H+ + tetradecanoate (n-C14:0)  (cytoplasm)
   Genes: ERR1204044.contigs.RAST.CDS.2513 or ERR1204044.contigs.RAST.CDS.2965 or ERR1204044.contigs.RAST.CDS.3174

143. Lysophospholipase L1 (2-acylglycerophosphoglycerol, n-C14:1), EC 3.1.1.5
   1-Acyl-sn-glycero-3-phosphoglycerol (n-C14:1) + H2O => Glycerophosphoglycerol + H+ + tetradecenoate (n-C14:1)  (cytoplasm)
   Genes: ERR1204044.contigs.RAST.CDS.2513 or ERR1204044.contigs.RAST.CDS.3174 or ERR1204044.contigs.RAST.CDS.2965

144. Lysophospholipase L1 (2-acylglycerophosphoglycerol, n-C16:0), EC 3.1.1.5
   1-Acyl-sn-glycero-3-phosphoglycerol (n-C16:0) + H2O => Glycerophosphoglycerol + H+ + Hexadecanoate (n-C16:0)  (cytoplasm)
   Genes: ERR1204044.contigs.RAST.CDS.2513 or ERR1204044.contigs.RAST.CDS.2965 or ERR1204044.contigs.RAST.CDS.3174

145. Lysophospholipase L1 (2-acylglycerophosphoglycerol, n-C16:1), EC 3.1.1.5
   1-Acyl-sn-glycero-3-phosphoglycerol (n-C16:1) + H2O => Glycerophosphoglycerol + H+ + Hexadecenoate (n-C16:1)  (cytoplasm)
   Genes: ERR1204044.contigs.RAST.CDS.2513 or ERR1204044.contigs.RAST.CDS.2965 or ERR1204044.contigs.RAST.CDS.3174

146. Lysophospholipase L1 (2-acylglycerophosphoglycerol, n-C18:0), EC 3.1.1.5
   1-Acyl-sn-glycero-3-phosphoglycerol (n-C18:0) + H2O => Glycerophosphoglycerol + H+ + octadecanoate (n-C18:0)  (cytoplasm)
   Genes: ERR1204044.contigs.RAST.CDS.2513 or ERR1204044.contigs.RAST.CDS.2965 or ERR1204044.contigs.RAST.CDS.3174

147. Lysophospholipase L1 (2-acylglycerophosphoglycerol, n-C18:1), EC 3.1.1.5
   1-Acyl-sn-glycero-3-phosphoglycerol (n-C18:1) + H2O => Glycerophosphoglycerol + H+ + octadecenoate (n-C18:1)  (cytoplasm)
   Genes: ERR1204044.contigs.RAST.CDS.2513 or ERR1204044.contigs.RAST.CDS.2965 or ERR1204044.contigs.RAST.CDS.3174

148. Lysophospholipase L2 (2-acylglycerophosphotidate, n-C12:0), EC 3.1.1.5
   2-dodecanoyl-sn-glycerol 3-phosphate + H2O => laurate + Glycerol 3-phosphate + 2 H+  (cytoplasm)
   Genes: ERR1204044.contigs.RAST.CDS.2513 or ERR1204044.contigs.RAST.CDS.2965 or ERR1204044.contigs.RAST.CDS.3174

149. Lysophospholipase L2 (2-acylglycerophosphotidate, n-C14:0), EC 3.1.1.5
   2-tetradecanoyl-sn-glycerol 3-phosphate + H2O => Glycerol 3-phosphate + 2 H+ + tetradecanoate (n-C14:0)  (cytoplasm)
   Genes: ERR1204044.contigs.RAST.CDS.2513 or ERR1204044.contigs.RAST.CDS.2965 or ERR1204044.contigs.RAST.CDS.3174

150. Lysophospholipase L2 (2-acylglycerophosphotidate, n-C14:1), EC 3.1.1.5
   2-tetradec-7-enoyl-sn-glycerol 3-phosphate + H2O => Glycerol 3-phosphate + 2 H+ + tetradecenoate (n-C14:1)  (cytoplasm)
   Genes: ERR1204044.contigs.RAST.CDS.2513 or ERR1204044.contigs.RAST.CDS.3174 or ERR1204044.contigs.RAST.CDS.2965

151. Lysophospholipase L2 (2-acylglycerophosphotidate, n-C16:0), EC 3.1.1.5
   2-hexadecanoyl-sn-glycerol 3-phosphate + H2O => Glycerol 3-phosphate + 2 H+ + Hexadecanoate (n-C16:0)  (cytoplasm)
   Genes: ERR1204044.contigs.RAST.CDS.2513 or ERR1204044.contigs.RAST.CDS.2965 or ERR1204044.contigs.RAST.CDS.3174

152. Lysophospholipase L2 (2-acylglycerophosphotidate, n-C16:1), EC 3.1.1.5
   2-hexadec-9-enoyl-sn-glycerol 3-phosphate + H2O => Glycerol 3-phosphate + 2 H+ + Hexadecenoate (n-C16:1)  (cytoplasm)
   Genes: ERR1204044.contigs.RAST.CDS.2513 or ERR1204044.contigs.RAST.CDS.2965 or ERR1204044.contigs.RAST.CDS.3174

153. Lysophospholipase L2 (2-acylglycerophosphotidate, n-C18:0), EC 3.1.1.5
   2-octadecanoyl-sn-glycerol 3-phosphate + H2O => Glycerol 3-phosphate + 2 H+ + octadecanoate (n-C18:0)  (cytoplasm)
   Genes: ERR1204044.contigs.RAST.CDS.2513 or ERR1204044.contigs.RAST.CDS.2965 or ERR1204044.contigs.RAST.CDS.3174

154. Lysophospholipase L2 (2-acylglycerophosphotidate, n-C18:1), EC 3.1.1.5
   2-octadec-11-enoyl-sn-glycerol 3-phosphate + H2O => Glycerol 3-phosphate + 2 H+ + octadecenoate (n-C18:1)  (cytoplasm)
   Genes: ERR1204044.contigs.RAST.CDS.2513 or ERR1204044.contigs.RAST.CDS.3174 or ERR1204044.contigs.RAST.CDS.2965

155. Lysophospholipase L2 (2-acylglycerophosphoethanolamine, n-C12:0), EC 3.1.1.5
   2-Acyl-sn-glycero-3-phosphoethanolamine (n-C12:0) + H2O => laurate + sn-Glycero-3-phosphoethanolamine + H+  (cytoplasm)
   Genes: ERR1204044.contigs.RAST.CDS.2513 or ERR1204044.contigs.RAST.CDS.3174 or ERR1204044.contigs.RAST.CDS.2965

156. Lysophospholipase L2 (2-acylglycerophosphoethanolamine, n-C14:0), EC 3.1.1.5
   2-Acyl-sn-glycero-3-phosphoethanolamine (n-C14:0) + H2O => sn-Glycero-3-phosphoethanolamine + H+ + tetradecanoate (n-C14:0)  (cytoplasm)
   Genes: ERR1204044.contigs.RAST.CDS.2513 or ERR1204044.contigs.RAST.CDS.3174 or ERR1204044.contigs.RAST.CDS.2965

157. Lysophospholipase L2 (2-acylglycerophosphoethanolamine, n-C14:1), EC 3.1.1.5
   2-Acyl-sn-glycero-3-phosphoethanolamine (n-C14:1) + H2O => sn-Glycero-3-phosphoethanolamine + H+ + tetradecenoate (n-C14:1)  (cytoplasm)
   Genes: ERR1204044.contigs.RAST.CDS.2513 or ERR1204044.contigs.RAST.CDS.2965 or ERR1204044.contigs.RAST.CDS.3174

158. Lysophospholipase L2 (2-acylglycerophosphoethanolamine, n-C16:0), EC 3.1.1.5
   2-Acyl-sn-glycero-3-phosphoethanolamine (n-C16:0) + H2O => sn-Glycero-3-phosphoethanolamine + H+ + Hexadecanoate (n-C16:0)  (cytoplasm)
   Genes: ERR1204044.contigs.RAST.CDS.2513 or ERR1204044.contigs.RAST.CDS.3174 or ERR1204044.contigs.RAST.CDS.2965

159. Lysophospholipase L2 (2-acylglycerophosphoethanolamine, n-C16:1), EC 3.1.1.5
   2-Acyl-sn-glycero-3-phosphoethanolamine (n-C16:1) + H2O => sn-Glycero-3-phosphoethanolamine + H+ + Hexadecenoate (n-C16:1)  (cytoplasm)
   Genes: ERR1204044.contigs.RAST.CDS.2513 or ERR1204044.contigs.RAST.CDS.3174 or ERR1204044.contigs.RAST.CDS.2965

160. Lysophospholipase L2 (2-acylglycerophosphoethanolamine, n-C18:0), EC 3.1.1.5
   2-Acyl-sn-glycero-3-phosphoethanolamine (n-C18:0) + H2O => sn-Glycero-3-phosphoethanolamine + H+ + octadecanoate (n-C18:0)  (cytoplasm)
   Genes: ERR1204044.contigs.RAST.CDS.2513 or ERR1204044.contigs.RAST.CDS.2965 or ERR1204044.contigs.RAST.CDS.3174

161. Lysophospholipase L2 (2-acylglycerophosphoethanolamine, n-C18:1), EC 3.1.1.5
   2-Acyl-sn-glycero-3-phosphoethanolamine (n-C18:1) + H2O => sn-Glycero-3-phosphoethanolamine + H+ + octadecenoate (n-C18:1)  (cytoplasm)
   Genes: ERR1204044.contigs.RAST.CDS.2513 or ERR1204044.contigs.RAST.CDS.3174 or ERR1204044.contigs.RAST.CDS.2965

162. Lysophospholipase L2 (2-acylglycerophosphoglycerol, n-C12:0), EC 3.1.1.5
   2-Acyl-sn-glycero-3-phosphoglycerol (n-C12:0) + H2O => laurate + Glycerophosphoglycerol + H+  (cytoplasm)
   Genes: ERR1204044.contigs.RAST.CDS.2513 or ERR1204044.contigs.RAST.CDS.2965 or ERR1204044.contigs.RAST.CDS.3174

163. Lysophospholipase L2 (2-acylglycerophosphoglycerol, n-C14:0), EC 3.1.1.5
   2-Acyl-sn-glycero-3-phosphoglycerol (n-C14:0) + H2O => Glycerophosphoglycerol + H+ + tetradecanoate (n-C14:0)  (cytoplasm)
   Genes: ERR1204044.contigs.RAST.CDS.2513 or ERR1204044.contigs.RAST.CDS.3174 or ERR1204044.contigs.RAST.CDS.2965

164. Lysophospholipase L2 (2-acylglycerophosphoglycerol, n-C14:1), EC 3.1.1.5
   2-Acyl-sn-glycero-3-phosphoglycerol (n-C14:1) + H2O => Glycerophosphoglycerol + H+ + tetradecenoate (n-C14:1)  (cytoplasm)
   Genes: ERR1204044.contigs.RAST.CDS.2513 or ERR1204044.contigs.RAST.CDS.2965 or ERR1204044.contigs.RAST.CDS.3174

165. Lysophospholipase L2 (2-acylglycerophosphoglycerol, n-C16:0), EC 3.1.1.5
   2-Acyl-sn-glycero-3-phosphoglycerol (n-C16:0) + H2O => Glycerophosphoglycerol + H+ + Hexadecanoate (n-C16:0)  (cytoplasm)
   Genes: ERR1204044.contigs.RAST.CDS.2513 or ERR1204044.contigs.RAST.CDS.3174 or ERR1204044.contigs.RAST.CDS.2965

166. Lysophospholipase L2 (2-acylglycerophosphoglycerol, n-C16:1), EC 3.1.1.5
   2-Acyl-sn-glycero-3-phosphoglycerol (n-C16:1) + H2O => Glycerophosphoglycerol + H+ + Hexadecenoate (n-C16:1)  (cytoplasm)
   Genes: ERR1204044.contigs.RAST.CDS.2513 or ERR1204044.contigs.RAST.CDS.3174 or ERR1204044.contigs.RAST.CDS.2965

167. Lysophospholipase L2 (2-acylglycerophosphoglycerol, n-C18:0), EC 3.1.1.5
   2-Acyl-sn-glycero-3-phosphoglycerol (n-C18:0) + H2O => Glycerophosphoglycerol + H+ + octadecanoate (n-C18:0)  (cytoplasm)
   Genes: ERR1204044.contigs.RAST.CDS.2513 or ERR1204044.contigs.RAST.CDS.3174 or ERR1204044.contigs.RAST.CDS.2965

168. Lysophospholipase L2 (2-acylglycerophosphoglycerol, n-C18:1), EC 3.1.1.5
   2-Acyl-sn-glycero-3-phosphoglycerol (n-C18:1) + H2O => Glycerophosphoglycerol + H+ + octadecenoate (n-C18:1)  (cytoplasm)
   Genes: ERR1204044.contigs.RAST.CDS.2513 or ERR1204044.contigs.RAST.CDS.2965 or ERR1204044.contigs.RAST.CDS.3174